Organism: Rattus norvegicus (translated from human by orthology)

Regulation collected from pathway and interaction resources:
- Signalling regulators without a cited paper, each activates [this gene product]: A6I2C5 [Cui2007, Wang]
- Binding partners, no direction known: A0A8I5ZTB8 [HINT, IntAct; PMID 12847286, 27880917, 35271311]

Target: Mtmr12
Identifier: Q5FVM6
Protein name: Myotubularin-related protein 12